A KEGG organism pathway
Organism: Acinonyx jubatus (cheetah) (Eukaryotes > Animals > Mammals > Carnivora)
The steps and any description are KEGG's general ones. This genome's genes are matched to them by orthology.

Reaction sequence 1
1. [Protein]-L-serine => (Xyl)1 (Ser)1. UDP-D-xylose + [Protein]-L-serine <=> UDP + G00154 (R05925, EC 2.4.2.26). Catalysed by protein xylosyltransferase: XYLT1 (106970469), XYLT2 (106985169).
2. (Xyl)1 (Ser)1 => (Gal)1 (Xyl)1 (Ser)1. UDP-D-galactose + G00154 <=> UDP + G00155 (R05926, EC 2.4.1.133). Catalysed by xylosylprotein 4-beta-galactosyltransferase: B4GALT7 (106970084).
3. (Gal)1 (Xyl)1 (Ser)1 => (Gal)2 (Xyl)1 (Ser)1. UDP-D-galactose + G00155 <=> UDP + G00156 (R05927, EC 2.4.1.134). Catalysed by galactosylxylosylprotein 3-beta-galactosyltransferase: 106978137, B3GALT6 (113599162).
4. (Gal)2 (Xyl)1 (Ser)1 => (Gal)2 (GlcA)1 (Xyl)1 (Ser)1. UDP-D-glucuronate + G00156 <=> UDP + G00157 (R05928, EC 2.4.1.135). Catalysed by galactosylgalactosylxylosylprotein 3-beta-glucuronosyltransferase 3: B3GAT3 (106981737).

Reaction sequence 2
1. (Gal)2 (GlcA)1 (Xyl)1 (Ser)1 => (Gal)2 (GlcA)1 (GlcNAc)1 (Xyl)1 (Ser)1. UDP-N-acetyl-D-glucosamine + G00157 <=> UDP + G00162 (R05930, EC 2.4.1.223). Catalysed by alpha-1,4-N-acetylglucosaminyltransferase EXTL2: EXTL2 (106976417); alpha-1,4-N-acetylglucosaminyltransferase EXTL3: EXTL3 (106983017).
2. (Gal)2 (GlcA)1 (GlcNAc)1 (Xyl)1 (Ser)1 => (Gal)2 (GlcA)2 (GlcNAc)1 (Xyl)1 (Ser)1. UDP-D-glucuronate + G00162 <=> UDP + G00163 (R05935, EC 2.4.1.225). Catalysed by glucuronyl/N-acetylglucosaminyl transferase EXT1: EXT1 (106975536); glucuronyl/N-acetylglucosaminyl transferase EXT2: EXT2 (106978049).
3. (Gal)2 (GlcA)2 (GlcNAc)1 (Xyl)1 (Ser)1 => (Gal)2 (GlcA)2 (GlcNAc)2 (Xyl)1 (Ser)1. UDP-N-acetyl-D-glucosamine + G00163 <=> UDP + G00164 (R05936, EC 2.4.1.224). Catalysed by alpha-1,4-N-acetylglucosaminyltransferase EXTL1: EXTL1 (106977618); alpha-1,4-N-acetylglucosaminyltransferase EXTL3: EXTL3.

Further reactions
- G00164 + UDP-D-glucuronate <=> G00165 + UDP (R10138, EC 2.4.1.225). Catalysed by glucuronyl/N-acetylglucosaminyl transferase EXT1: EXT1; glucuronyl/N-acetylglucosaminyl transferase EXT2: EXT2.
- G00165 + UDP-N-acetyl-D-glucosamine <=> G13062 + UDP (R10139, EC 2.4.1.224). Catalysed by glucuronyl/N-acetylglucosaminyl transferase EXT1: EXT1; glucuronyl/N-acetylglucosaminyl transferase EXT2: EXT2.

Other genes on the map
- HS3ST1 (106975621): heparan sulfate glucosamine 3-O-sulfotransferase 1 [K01024; EC 2.8.2.23]
- GLCE (106980561): D-glucuronyl C5-epimerase [K01793; EC 5.1.3.17]
- HS2ST1 (106973328): heparan sulfate 2-O-sulfotransferase 1 isoform X1 [K02513; EC 2.8.2.-]
- HS6ST1 (106966411): heparan-sulfate 6-O-sulfotransferase 1 [K02514; EC 2.8.2.-]
- NDST1 (106985385): bifunctional heparan sulfate N-deacetylase/N-sulfotransferase 1 isoform X1 [K02576; EC 3.5.1.-, 2.8.2.8]
- NDST2 (106970981): bifunctional heparan sulfate N-deacetylase/N-sulfotransferase 2 isoform X1 [K02577; EC 3.5.1.-, 2.8.2.8]
- 106978082: bifunctional heparan sulfate N-deacetylase/N-sulfotransferase 3 [K02578; EC 3.5.1.-, 2.8.2.8]
- 106977308: bifunctional heparan sulfate N-deacetylase/N-sulfotransferase 4 isoform X1 [K02579; EC 3.5.1.-, 2.8.2.8]
- HS3ST2 (113592425): heparan sulfate glucosamine 3-O-sulfotransferase 2 [K07808; EC 2.8.2.29]
- HS3ST3A1 (106989807): heparan sulfate glucosamine 3-O-sulfotransferase 3A1 [K07809; EC 2.8.2.30]
- 113595910: heparan sulfate glucosamine 3-O-sulfotransferase 3B1 [K07809; EC 2.8.2.30]
- HS6ST2 (106981554): heparan-sulfate 6-O-sulfotransferase 2 isoform X1 [K08102; EC 2.8.2.-]
- 106973686: heparan-sulfate 6-O-sulfotransferase 3 [K08103; EC 2.8.2.-]
- HS3ST5 (106968920): heparan sulfate glucosamine 3-O-sulfotransferase 5 [K08104; EC 2.8.2.23]

This pathway is Glycosaminoglycan biosynthesis - heparan sulfate / heparin - Acinonyx jubatus (cheetah).
KEGG pathway aju00534
Class: Metabolism > Glycan biosynthesis and metabolism

Modules complete in this genome
- Glycosaminoglycan biosynthesis, linkage tetrasaccharide (M00057)
- Glycosaminoglycan biosynthesis, heparan sulfate backbone (M00059)
